CTP biosynthesis via de novo pathway in Lepidopterella palustris CBS 459.81

Class: Pyrimidine metabolism. Proteins placed by automatic annotation (unreviewed entries).

Sub-pathway: CTP from UDP
Step 2 of 2: CTP synthase (glutamine hydrolyzing) (EC 6.3.4.2). Genes: K432DRAFT_379933 (A0A8E2EFA9)
  UTP + L-glutamine + ATP + H2O = CTP + L-glutamate + ADP + phosphate + 2 H(+) [RHEA:26426]
